EMBL GEMs Microlunatus soli DSM 21800: Glycolysis / Gluconeogenesis
Organism: Microlunatus soli DSM 21800
22 reactions and 34 genes.
The model file names no subsystems; reactions are grouped by the subsystem or pathway that their identifiers have in BiGG, VMH, KEGG or MetaCyc, so a group may be only a fragment of its pathway.

1. Alcohol dehydrogenase (ethanol, NADP) (ALCD2y), EC 1.1.1.1, 1.1.1.184, 1.1.1.2
   Ethanol + NADP+ ⇌ Acetaldehyde + H+ + NADPH  (cytosol)
   Genes: WP_091530156.1 or WP_091531648.1

2. Enolase (ENO), EC 4.2.1.11
   D-Glycerate 2-phosphate ⇌ H2O + Phosphoenolpyruvate  (cytosol)
   Genes: WP_091522052.1

3. Pyruvate kinase (PYK), EC 2.7.1.40
   ADP + H+ + Phosphoenolpyruvate → ATP + Pyruvate  (cytosol)
   Genes: WP_091520413.1 or WP_091532164.1

4. Pyruvate dehydrogenase (PDH), EC 2.3.1.12
   CoA + NAD+ + Pyruvate → Acetyl-CoA + CO2 + NADH  (cytosol)
   Genes: WP_091520869.1 and WP_091528611.1 and WP_091530539.1

5. Pyruvate-ferredoxin oxidoreductase (POR_syn), EC 1.2.7.1, 1.2.7.11
   CoA + Pyruvate + 2 Oxidized ferredoxin → Acetyl-CoA + CO2 + H+ + 2 Reduced ferredoxin  (cytosol)

6. Phosphoenolpyruvate synthase (PPS), EC 2.7.9.2
   ATP + H2O + Pyruvate → AMP + 2 H+ + Phosphoenolpyruvate + Phosphate  (cytosol)
   Genes: WP_091529647.1

7. Glycine-cleavage complex (GCCc), EC 1.8.1.4
   NAD+ + Dihydrolipolprotein → H+ + NADH + Lipoylprotein  (cytosol)
   Genes: WP_091527141.1 and WP_091532471.1

8. Hexokinase (D-glucose:ATP) (HEX1), EC 2.7.1.2
   ATP + D-Glucose → ADP + D-Glucose 6-phosphate + H+  (cytosol)
   Genes: WP_091520641.1 or WP_091526711.1 or WP_091532670.1 or WP_091533120.1

9. Glucose-6-phosphate isomerase (PGI), EC 5.3.1.9
   D-Glucose 6-phosphate ⇌ D-Fructose 6-phosphate  (cytosol)
   Genes: WP_091526260.1

10. Phosphofructokinase (PFK), EC 2.7.1.11
   ATP + D-Fructose 6-phosphate → ADP + D-Fructose 1,6-bisphosphate + H+  (cytosol)
   Genes: WP_091519666.1

11. Fructose-bisphosphate aldolase (FBA), EC 4.1.2.13
   D-Fructose 1,6-bisphosphate ⇌ Dihydroxyacetone phosphate + Glyceraldehyde 3-phosphate  (cytosol)
   Genes: WP_091522642.1 or WP_091526520.1 or WP_091527611.1

12. Triose-phosphate isomerase (TPI), EC 5.3.1.1
   Dihydroxyacetone phosphate ⇌ Glyceraldehyde 3-phosphate  (cytosol)
   Genes: WP_091520169.1 or WP_091520172.1

13. Glyceraldehyde-3-phosphate dehydrogenase (GAPD), EC 1.2.1.59
   Glyceraldehyde 3-phosphate + NAD+ + Phosphate ⇌ 3-Phospho-D-glyceroyl phosphate + H+ + NADH  (cytosol)
   Genes: WP_091520175.1

14. Phosphoglycerate kinase (PGK), EC 2.7.2.3
   3-Phospho-D-glycerate + ATP ⇌ 3-Phospho-D-glyceroyl phosphate + ADP  (cytosol)
   Genes: WP_091520172.1

15. Fructose-bisphosphatase (FBP), EC 3.1.3.11
   D-Fructose 1,6-bisphosphate + H2O → D-Fructose 6-phosphate + Phosphate  (cytosol)
   Genes: WP_091518167.1

16. PEPCK re (PEPCK_re), EC 4.1.1.32
   GTP + Oxaloacetate → CO2 + GDP + Phosphoenolpyruvate  (cytosol)
   Genes: WP_091524879.1

17. Phosphoglycerate mutase (PGM), EC 5.4.2.12
   D-Glycerate 2-phosphate ⇌ 3-Phospho-D-glycerate  (cytosol)
   Genes: WP_091523318.1 or WP_091527259.1 or WP_091527628.1 or WP_091530403.1

18. 1,4-alpha-glucan branching enzyme (glycogen -> bglycogen) (GLBRAN2), EC 2.4.1.18
   Glycogen → Branching glycogen  (cytosol)
   Genes: WP_091529781.1

19. Glycogen debranching enzyme (bglycogen -> glycogen) (GLDBRAN2), EC 2.4.1.18
   Branching glycogen → Glycogen  (cytosol)
   Genes: WP_091529931.1

20. Glycogen phosphorylase (GLCP)
   Glycogen + Phosphate → D-Glucose 1-phosphate  (cytosol)
   Genes: WP_091529781.1 or WP_091529912.1

21. Glucose-1-phosphate adenylyltransferase (GLGC), EC 2.7.7.27
   ATP + D-Glucose 1-phosphate + H+ → ADPglucose + Diphosphate  (cytosol)
   Genes: WP_091521292.1

22. Glycogen synthase (ADPGlc) (GLCS1), EC 2.4.1.21
   ADPglucose → ADP + Glycogen + H+  (cytosol)
   Genes: WP_091520648.1